MapMan bin: cell > motility > eukaryotes > basal bodies;stress > biotic
Species: Chlamydomonas reinhardtii
Database: MapMan bin assignment (MapMan 3, JGI v5.5)
Parent bin: cell > motility > eukaryotes > basal bodies;stress
Child terms with annotated genes: cell > motility > eukaryotes > basal bodies;stress > biotic > PR-proteins (1)

cell > motility > eukaryotes > basal bodies;stress > biotic > PR-proteins (1):
CHLRE_13g589450v5
